A KEGG organism pathway
Organism: Caldivirga maquilingensis (Prokaryotes > Archaea > Thermoproteota > Caldivirga)
Genes are placed on KEGG's reference pathway by orthology. The organism may not use every step.

## Reactions
2,5-Dichloro-carboxymethylenebut-2-en-4-olide => 2,5-Dichloro-4-oxohex-2-enedioate. 2,5-Dichloro-carboxymethylenebut-2-en-4-olide + H2O <=> 2,5-Dichloro-4-oxohex-2-enedioate (R06835, EC 3.1.1.45). Catalysed by carboxymethylenebutenolidase: Cmaq_1491.
cis-2-Chloro-4-carboxymethylenebut-2-en-1,4-olide => 2-Chloromaleylacetate. cis-2-Chloro-4-carboxymethylenebut-2-en-1,4-olide + H2O <=> 2-Chloromaleylacetate (R05511, EC 3.1.1.45). Catalysed by carboxymethylenebutenolidase: Cmaq_1491.
trans-4-Carboxymethylenebut-2-en-4-olide => 2-Maleylacetate. trans-4-Carboxymethylenebut-2-en-4-olide + H2O <=> 2-Maleylacetate (R06838, EC 3.1.1.45). Catalysed by carboxymethylenebutenolidase: Cmaq_1491.
cis-4-Carboxymethylenebut-2-en-4-olide => 2-Maleylacetate. cis-4-Carboxymethylenebut-2-en-4-olide + H2O <=> 2-Maleylacetate (R03893, EC 3.1.1.45). Catalysed by carboxymethylenebutenolidase: Cmaq_1491.
Protoanemonin => cis-Acetylacrylate. Protoanemonin + H2O <=> cis-Acetylacrylate (R05510, EC 3.1.1.45). Catalysed by carboxymethylenebutenolidase: Cmaq_1491.
2,3,5-Trichlorodienelactone => 2,3,5-Trichloromaleylacetate. 2,3,5-Trichlorodienelactone + H2O <=> 2,3,5-Trichloromaleylacetate (R09136, EC 3.1.1.45). Catalysed by carboxymethylenebutenolidase: Cmaq_1491.

## Compounds on the reference map, across all species
CO2; Succinate; Catechol; Phenol; Glycolate; Hydroquinone; 2-Hydroxymuconate semialdehyde; Benzene; 4-Chlorophenol; 2-Maleylacetate; 4-Chlorocatechol; Pentachlorophenol; 2,4-Dichlorophenol; Benzene-1,2,4-triol; 3,5-Dichlorocatechol; Tetrachlorohydroquinone; 2-Chloro-cis,cis-muconate; 3-Chloro-cis,cis-muconate; 2,4-Dichlorophenoxyacetate; 2,4-Dichloro-cis,cis-muconate; cis-1,2-Dihydrobenzene-1,2-diol; cis-4-Carboxymethylenebut-2-en-4-olide; 2-Chloro-2,5-dihydro-5-oxofuran-2-acetate; cis-2-Chloro-4-carboxymethylenebut-2-en-1,4-olide; trans-2-Chloro-4-carboxymethylenebut-2-en-1,4-olide; 3-Chlorocatechol; 6-Chlorobenzene-1,2,4-triol; 2-Chloromaleylacetate; 1,2,4-Trichlorobenzene; gamma-Pentachlorocyclohexene; 1,3,4,6-Tetrachloro-1,4-cyclohexadiene; 2,4,5-Trichloro-2,5-cyclohexadiene-1-ol; 2,5-Dichloro-2,5-cyclohexadiene-1,4-diol; 2,5-Dichlorohydroquinone; Chlorohydroquinone; 2,5-Dichlorophenol; cis,cis-4-Hydroxymuconic semialdehyde; Chloroacetic acid; beta-1,2,3,4,5,6-Hexachlorocyclohexane; delta-3,4,5,6-Tetrachlorocyclohexene; Chlorobenzene; Lindane; 4-Chlorophenoxyacetate; 5-Chloro-2-hydroxymuconic semialdehyde; Protoanemonin; cis-Acetylacrylate; 1,4-Dichlorobenzene; 3,6-Dichloro-cis-1,2-dihydroxycyclohexa-3,5-diene; 3,6-Dichlorocatechol; 2,5-Dichloro-cis,cis-muconate; 2,6-Dichlorophenol; 2,6-Dichlorohydroquinone; 2,4,6-Trichlorophenol; 2,3,6-Trichlorohydroquinone; 2,4,5-Trichlorophenoxyacetic acid; 2,4,5-Trichlorophenol; 5-Chloro-1,2,4-trihydroxybenzene; 2-Hydroxy-1,4-benzoquinone; 5,6-Dichloro-1,3-cyclohexadiene; 3,4,6-Trichlorocatechol; 3,4,6-Trichloro-cis-1,2-dihydroxycyclohexa-3,5-diene; 2,3,5-Trichloro-cis,cis-muconate; 2,5-Dichloro-carboxymethylenebut-2-en-4-olide; 2,5-Dichloro-4-oxohex-2-enedioate; 2-Chloro-3-oxoadipate; 3-Chloro-cis-1,2-dihydroxycyclohexa-3,5-diene; trans-4-Carboxymethylenebut-2-en-4-olide; 2,4-Dichloroaniline; 4-Chloroaniline; beta-2,3,4,5,6-Pentachlorocyclohexanol; beta-2,3,5,6-Tetrachloro-1,4-cyclohexanediol; 3-Chloro-2-hydroxymuconic semialdehyde; 1,2,3,4-Tetrachlorobenzene; cis-Chlorobenzene dihydrodiol; Tetrachlorocatechol; Tetrachloro-cis,cis-muconate; 2,3,5-Trichlorodienelactone; 2,3,5-Trichloromaleylacetate; 2,4-Dichloro-3-oxoadipate; Chloranil; 2,6-Dichloro-p-benzoquinone; 2,5-Dichloro-p-benzoquinone; 5-Chloro-2-hydroxy-p-benzoquinone

Name of this pathway: Chlorocyclohexane and chlorobenzene degradation - Caldivirga maquilingensis
KEGG pathway cma00361
Class: Metabolism > Xenobiotics biodegradation and metabolism
